A KEGG organism pathway
Organism: Nicoliella spurrieriana (Prokaryotes > Bacteria > Bacilli > Nicoliella)
Projected from a reference pathway through KEGG orthologs, so not all of it need apply to this organism.

## Reactions
  2-Carboxy-2,5-dihydro-5-oxofuran-2-acetate <=> 2-Oxo-2,3-dihydrofuran-5-acetate. 2-Carboxy-2,5-dihydro-5-oxofuran-2-acetate <=> 2-Oxo-2,3-dihydrofuran-5-acetate + CO2 (R03470, EC 4.1.1.44). Catalysed by 4-carboxymuconolactone decarboxylase: MOO44_04130.
  Acetoacetyl-CoA => Acetyl-CoA. 2 Acetyl-CoA <=> CoA + Acetoacetyl-CoA (R00238, EC 2.3.1.9). Catalysed by acetyl-CoA C-acetyltransferase: MOO44_03210.

Name of this pathway: Benzoate degradation - Nicoliella spurrieriana
KEGG pathway lbe00362
Class: Metabolism > Xenobiotics biodegradation and metabolism
